A KEGG organism pathway
Organism: Nisaea acidiphila (Prokaryotes > Bacteria > Alphaproteobacteria > Nisaea)
The steps and any description are KEGG's general ones. This genome's genes are matched to them by orthology.

[Interactions and regulation (reference wiring, genes placed by orthology)]
  beta-Lactam antibiotics inhibits NUH88_04515 [mrcA]/NUH88_10340 [mrcA], mrdA, NUH88_17030 [ftsI] and the complex of NUH88_03255 [acrB] group (NUH88_03255 [acrB], NUH88_03370 [acrB], NUH88_05740 [acrB], NUH88_08455 [acrB]) + NUH88_03250 [acrA] group (NUH88_03250 [acrA], NUH88_03365 [acrA], NUH88_05745 [acrA], NUH88_08460 [acrA]) + NUH88_22175 [tolC].
  beta-Lactam antibiotics indirectly activates NUH88_10690 [ampG].
  NUH88_10690 [ampG] indirectly activates nagZ.

[Genes]
  NUH88_10690: AmpG family muropeptide MFS transporter [K08218]
  nagZ (NUH88_22235): beta-N-acetylhexosaminidase [K01207; EC 3.2.1.52]
  NUH88_03250: efflux RND transporter periplasmic adaptor subunit [K03585]
  NUH88_03365: efflux RND transporter periplasmic adaptor subunit [K03585]
  NUH88_05745: efflux RND transporter periplasmic adaptor subunit [K03585]
  NUH88_08460: efflux RND transporter periplasmic adaptor subunit [K03585]
  NUH88_03255: efflux RND transporter permease subunit [K18138]
  NUH88_03370: efflux RND transporter permease subunit [K18138]
  NUH88_05740: multidrug efflux RND transporter permease subunit [K18138]
  NUH88_08455: efflux RND transporter permease subunit [K18138]
  NUH88_22175: TolC family outer membrane protein [K12340]
  NUH88_04515: penicillin-binding protein 1A [K05366; EC 2.4.99.28, 3.4.16.4]
  NUH88_10340: PBP1A family penicillin-binding protein [K05366; EC 2.4.99.28, 3.4.16.4]
  mrdA (NUH88_19075): penicillin-binding protein 2 [K05515; EC 3.4.16.4]
  NUH88_17030: penicillin-binding protein 2 [K03587; EC 3.4.16.4]

Name of this pathway: beta-Lactam resistance - Nisaea acidiphila
KEGG pathway naci01501
Class: Human Diseases > Drug resistance: antimicrobial
